Serine biosynthesis in Aeromonas salmonicida sub salmonicida A449

Genome GCF_000196395.1 (Gammaproteobacteria); 4 of 4 orthologous groups present.

- SerA, Phosphoglycerate dehydrogenase (COG0111; EC 1.1.1.95): ASA_RS02925 (WP_005313807.1, 314 aa), ASA_RS04860 (WP_005317681.1, 324 aa), ASA_RS08225 (WP_005314621.1, 410 aa), ASA_RS12675 (WP_005310562.1, 377 aa)
  (2R)-3-phosphoglycerate + NAD(+) = 3-phosphooxypyruvate + NADH + H(+)
- SerC, Phosphoserine aminotransferase (COG1932; EC 2.6.1.52): ASA_RS09315 (WP_005315304.1, 362 aa)
  (1) O-phospho-L-serine + 2-oxoglutarate = 3-phosphooxypyruvate + L-glutamate. (2) 4-(phosphooxy)-L-threonine + 2-oxoglutarate = (R)-3-hydroxy-2-oxo-4-phosphooxybutanoate + L-glutamate
- SerB, Phosphoserine phosphatase (COG0560; EC 3.1.3.3): ASA_RS12605 (WP_005310586.1, 210 aa), ASA_RS18115 (WP_005320431.1, 336 aa), ASA_RS19965 (WP_005316638.1, 219 aa)
  (1) O-phospho-L-serine + H2O = L-serine + phosphate. (2) O-phospho-D-serine + H2O = D-serine + phosphate
- GlyA, Glycine/serine hydroxymethyltransferase (COG0112; EC 2.1.2.1): ASA_RS04970 (WP_005317611.1, 417 aa)
  (6R)-5,10-methylene-5,6,7,8-tetrahydrofolate + glycine + H2O = (6S)-5,6,7,8-tetrahydrofolate + L-serine
